# Galactose metabolism - Teredinibacter turnerae
KEGG pathway ttu00052
Organism: Teredinibacter turnerae (Prokaryotes > Bacteria > other Gammaproteobacteria > Teredinibacter)
The steps and any description are KEGG's general ones. This genome's genes are matched to them by orthology.
Class: Metabolism > Carbohydrate metabolism

Galactose degradation, Leloir pathway, galactose => alpha-D-glucose-1P (module M00632, complete in this genome)
Step 1: D-Galactose <=> alpha-D-Galactose (R10619, EC 5.1.3.3). Catalysed by aldose 1-epimerase: TERTU_4667.
Step 2: alpha-D-Galactose => alpha-D-Galactose 1-phosphate. ATP + alpha-D-Galactose <=> ADP + alpha-D-Galactose 1-phosphate (R01092, EC 2.7.1.6). Catalysed by galactokinase: galK (TERTU_2307).
Step 3: alpha-D-Galactose 1-phosphate + UDP-glucose <=> UDP-alpha-D-galactose + D-Glucose 1-phosphate. UDP-glucose + alpha-D-Galactose 1-phosphate <=> D-Glucose 1-phosphate + UDP-alpha-D-galactose (R00955, EC 2.7.7.12). Catalysed by UDPglucose--hexose-1-phosphate uridylyltransferase: galT (TERTU_2306).
Step 4: UDP-alpha-D-galactose <=> UDP-glucose. UDP-glucose <=> UDP-alpha-D-galactose (R00291, EC 5.1.3.2). Catalysed by UDP-glucose 4-epimerase: galE (TERTU_3148).

Further reactions
  D-Tagatose 6-phosphate <=> D-Tagatose 1,6-bisphosphate. D-Tagatose 6-phosphate + ATP <=> D-Tagatose 1,6-bisphosphate + ADP (R03236, EC 2.7.1.11). Catalysed by 6-phosphofructokinase 1: pfkA (TERTU_0635).
  D-Tagatose 6-phosphate <=> D-Tagatose 1,6-bisphosphate. CTP + D-Tagatose 6-phosphate <=> CDP + D-Tagatose 1,6-bisphosphate (R03237, EC 2.7.1.11). Catalysed by 6-phosphofructokinase 1: pfkA.
  D-Tagatose 6-phosphate <=> D-Tagatose 1,6-bisphosphate. UTP + D-Tagatose 6-phosphate <=> UDP + D-Tagatose 1,6-bisphosphate (R03238, EC 2.7.1.11). Catalysed by 6-phosphofructokinase 1: pfkA.
  D-Tagatose 6-phosphate <=> D-Tagatose 1,6-bisphosphate. ITP + D-Tagatose 6-phosphate <=> IDP + D-Tagatose 1,6-bisphosphate (R03239, EC 2.7.1.11). Catalysed by 6-phosphofructokinase 1: pfkA.
  Lactose => alpha-D-Glucose + D-Galactose. Lactose + H2O <=> alpha-D-Glucose + D-Galactose (R01678, EC 3.2.1.23). Catalysed by beta-galactosidase: TERTU_0676.
  alpha-D-Glucose <=> alpha-D-Glucose 6-phosphate. ATP + alpha-D-Glucose <=> ADP + alpha-D-Glucose 6-phosphate (R01786, EC 2.7.1.2). Catalysed by glucokinase: glk (TERTU_2931).
  Galactan => D-Galactose. Galactan + H2O <=> D-Galactose + Galactan (R01105, EC 3.2.1.23). Catalysed by beta-galactosidase: TERTU_0676.
  alpha-D-Galactosyl-(1->3)-1D-myo-inositol <=> D-Galactose + myo-Inositol. alpha-D-Galactosyl-(1->3)-1D-myo-inositol + H2O <=> myo-Inositol + D-Galactose (R01194, EC 3.2.1.22). Catalysed by alpha-galactosidase: TERTU_4091.
  Raffinose => Sucrose. Raffinose + H2O <=> D-Galactose + Sucrose (R01103, EC 3.2.1.22). Catalysed by alpha-galactosidase: TERTU_4091.
  Melibiose => D-Galactose + D-Glucose. Melibiose + H2O <=> D-Galactose + D-Glucose (R01101, EC 3.2.1.22). Catalysed by alpha-galactosidase: TERTU_4091.
  Stachyose => D-Galactose + Raffinose. Stachyose + H2O <=> Raffinose + D-Galactose (R03634, EC 3.2.1.22). Catalysed by alpha-galactosidase: TERTU_4091.
  D-Gal alpha 1->6D-Gal alpha 1->6D-Glucose => Melibiose + D-Galactose. D-Gal alpha 1->6D-Gal alpha 1->6D-Glucose + H2O <=> D-Galactose + Melibiose (R05549, EC 3.2.1.22). Catalysed by alpha-galactosidase: TERTU_4091.
  D-Glucose 1-phosphate <=> UDP-glucose. UTP + D-Glucose 1-phosphate <=> Diphosphate + UDP-glucose (R00289, EC 2.7.7.9). Catalysed by UTP--glucose-1-phosphate uridylyltransferase: galU (TERTU_0949).
  D-Glucose 1-phosphate <=> alpha-D-Glucose 6-phosphate (R00959, EC 5.4.2.2). Catalysed by phosphoglucomutase: pgm (TERTU_3413); phosphomannomutase / phosphoglucomutase: TERTU_0186.
  3-beta-D-Galactosyl-sn-glycerol <=> Glycerol + D-Galactose. 3-beta-D-Galactosyl-sn-glycerol + H2O <=> D-Galactose + Glycerol (R01104, EC 3.2.1.22). Catalysed by alpha-galactosidase: TERTU_4091.
  Epimelibiose <=> D-Mannose + D-Galactose. Epimelibiose + H2O <=> D-Mannose + D-Galactose (R01329, EC 3.2.1.22). Catalysed by alpha-galactosidase: TERTU_4091.
  Melibiitol <=> D-Sorbitol + D-Galactose. Melibiitol + H2O <=> D-Sorbitol + D-Galactose (R02926, EC 3.2.1.22). Catalysed by alpha-galactosidase: TERTU_4091.

Modules complete in this genome
  Galactose degradation, Leloir pathway, galactose => alpha-D-glucose-1P (M00632)
  UDP-Gal biosynthesis, Gal => UDP-Gal (M00554)
